Organism: Digitaria exilis
Source: MapMan bin assignment (PLAZA 5.0)

Genes assigned to this bin (10):
Dexi2A01G0020860, Dexi2B01G0019560, Dexi3A01G0012860, Dexi3B01G0013140, Dexi4A01G0016170, Dexi4B01G0015950, Dexi5B01G0005320, Dexi6A01G0017050, Dexi7B01G0001420, DexiUA01G0020740

MapMan bin: Phytohormone action > signalling peptides > NCRP (non-cysteine-rich-peptide) category > GLV/RGF/CLEL-peptide activity > RGF-peptide receptor (RGFR)
Identifier: 11.10.1.8.2
Parent bin: Phytohormone action > signalling peptides > NCRP (non-cysteine-rich-peptide) category > GLV/RGF/CLEL-peptide activity
